Organism: Zea mays
Source: MapMan bin assignment (MapMan store resource 537)

Genes assigned to this bin (1):
- LOC732728 (autophagy protein 5)

MapMan bin: Protein homeostasis > autophagy > phagophore expansion > ATG12-ATG5-ATG16 conjugation system > regulatory factor (ATG5)
Identifier: 19.3.3.3.2
Parent bin: Protein homeostasis > autophagy > phagophore expansion > ATG12-ATG5-ATG16 conjugation system
